Path2Models BMID000000141109: Tyrosine metabolism
Organism: Sulcia muelleri (strain DMIN)
3 reactions and 1 gene.
The model assigns no subsystems; reactions are grouped by the KEGG pathway of their KEGG reaction, so a group may be only a fragment of its pathway. Arrows are two-way because the pipeline did not curate directions.

reaction | equation | compartment | EC | gene rule | PMID
MNXR32524_i: L-tyrosine:2-oxoglutarate aminotransferase | 2-oxoglutarate + L-tyrosine zwitterion <-> 3-(4-hydroxyphenyl)pyruvate + L-glutamate | intracellular | 2.6.1.1, 2.6.1.5, 2.6.1.57, 2.6.1.9 | DMIN_02050 | -
MNXR14134_i: L-Tyrosine:oxygen oxidoreductase (deaminating) | H(+) + H2O + dioxygen + L-tyrosine zwitterion <-> H(+) + NH4(+) + 3-(4-hydroxyphenyl)pyruvate + hydrogen peroxide | intracellular | 1.4.3.2 | DMIN_02050 | -
MNXR18726_i: L-tyrosine:pyruvate aminotransferase | pyruvate + L-tyrosine zwitterion <-> 3-(4-hydroxyphenyl)pyruvate + L-alanine zwitterion | intracellular | 2.6.1.58 | DMIN_02050 | -